Hfe effect on hepcidin production
Sus scrofa pathway, WikiPathways WP3924
This pathway was inferred from Mus musculus pathway "Hfe effect on hepcidin production", WP3673 revision 87409, with a 88.0% conversion rate.
Classified as: regulatory pathway; iron homeostasis pathway

Hfe, the mouse equivalent of the human hemochromatosis gene, is known to promote expression of hepcidin, a gene product that inhibits iron absorption, but it is not fully clear how it does this, or at which point Hfe interacts with the cycle(Hfe could be acting on the interaction at points A,B, or C). Hfe, as well as Tmprss6, another gene product, are used in the regulation of systemic iron homeostasis. Evidence obtained from gene testing on mice seems to indicate that Hfe inhibits Tmprss6, which is known to be an inhibitor of Hjv, a gene product that augments BMP/SMAD signaling for the production of hepcidin. Alternatively, Hfe may promote Bmp/Smad signaling by HJV, or by promoting signaling at a point past where Tmprss6 inhibits HJV.

Steps of the pathway (the order is not curated; it follows the arrows of the diagram):
1. BMP6 leads to HJV
2. HJV -> (HAMP, SMAD7, ID1) (transcription/translation) (promoted by HFE)
3. HFE inhibits TMPRSS6
4. TMPRSS6 inhibits HJV
5. HFE leads to HJV

Gene products (7): HFE, TMPRSS6, HJV, HAMP, BMP6, SMAD7, ID1

Diagram labels: Label
Notes on components:
- HAMP: Hepcidin. Inhibits iron absorbtion
References:
- Karin E. Finberg et al. (2011) Tmprss6 is a genetic modifier of the Hfe-hemochromatosis phenotype in mice NIH. PMID 21355094